Pyruvate metabolism in Arsenicicoccus cauae
Subsystem of 2663847.3 (emmamglass/ProbioticsAndWomensHealth), a genome-scale metabolic model of Arsenicicoccus cauae. It holds 9 reactions and 15 genes.
The model file names no subsystems; reactions are grouped by the subsystem or pathway that their identifiers have in BiGG, VMH, KEGG or MetaCyc, so a group may be only a fragment of its pathway.
Identifiers like bge:BC1002_2101 are KEGG genes, often of other species, which seem to stand in for this genome's matching genes.

reaction | equation | compartment | EC | gene rule | PMID
rxn33079_c: Glyoxalase Ii | (R)-S-Lactoylglutathione + H2O <-> GSH + D-Lactate + H+ | cytosol | 3.1.2.6 | bge:BC1002_2101 or dov:DSCO28_49810 or ars:ADJ73_11970 or haxi:HAALTHF_35130n | -
rxn38132_c: (R)-S-Lactoylglutathione methylglyoxal-lyase (isomerizing) | (R)-S-Lactoylglutathione <-> 2-Oxopropanal + GSH | cytosol | 4.4.1.5 | amih:CO731_00500 or rtn:A6122_0786 | -
rxn37872_c: 'malic' enzyme | NAD + L-Malate <-> NADH + CO2 + Pyruvate | cytosol | 1.1.1.38, 1.1.1.39 | pfla:Pflav_080800 or ars:ADJ73_07860 | -
rxn01667_c: NTP:pyruvate O2-phosphotransferase | NTP + Pyruvate <-> NDP + Phosphoenolpyruvate + H+ | cytosol | 2.7.1.40 | ars:ADJ73_11450 or mlp:MLM_2537 | -
rxn33266_c: ATP:pyruvate, water phosphotransferase | H2O + ATP + Pyruvate -> Phosphate + AMP + Phosphoenolpyruvate + 3 H+ | cytosol | 2.7.9.2 | ars:ADJ73_02210 | -
rxn02253_c: Pyruvate:Ubiquinone Oxidoreductase | Ferricytochrome b1 + H2O + Pyruvate <-> Ferrocytochrome b1 + CO2 + Acetate + 2 H+ | cytosol | 1.2.5.1 | brr:C1N80_03890 | -
rxn32413_c: ATP:acetate adenylyltransferase | ATP + Acetate -> Acetyl adenylate + PPi | cytosol | 6.2.1.1 | ars:ADJ73_15180 or msv:Mesil_1587 | -
rxn33484_c: Acetyl Adenylate:Coa Acetyltransferase | CoA + Acetyl adenylate <-> AMP + Acetyl-CoA + H+ | cytosol | 6.2.1.1 | ars:ADJ73_15180 or msv:Mesil_1587 | -
rxn34196_c: Acylphosphatase | H2O + Acetylphosphate -> Phosphate + Acetate + H+ | cytosol | 3.6.1.7 | ars:ADJ73_15035 | -